Heme O biosynthesis in Halorientalis pallida

Class: Porphyrin-containing compound metabolism. Proteins placed by automatic annotation (unreviewed entries).

Sub-pathway: heme O from protoheme
Step 1 of 1: heme o synthase (EC 2.5.1.141). Genes: cyoE (EAF64_09820, A0A498KVB1)
  heme b + (2E,6E)-farnesyl diphosphate + H2O = Fe(II)-heme o + diphosphate [RHEA:28070]
